Hexose metabolism in Propionispora vibrioides

Class: Carbohydrate metabolism. Proteins placed by automatic annotation (unreviewed entries).

Member: aldose 1-epimerase (EC 5.1.3.3). Genes: SAMN04490178_11086 (A0A1H8V563)
  alpha-D-glucose = beta-D-glucose [RHEA:10264]
